AGORA2 Dyadobacter beijingensis DSM 21582: Arginine and proline metabolism
Organism: Dyadobacter beijingensis DSM 21582
24 reactions and 28 genes.

reaction | equation | compartment | EC | gene rule | PMID
1P4H2CBXLAH: 1-Pyrroline-4-hydroxy-2-carboxylate aminohydrolase (decyclizing) | 1-Pyrroline-4-hydroxy-2-carboxylate + H2O + H+ <=> 2,5-Dioxopentanoate + Ammonium | cytosol | 3.5.4.22 | g.29596.CDS.1398 or g.29596.CDS.1076 | -
4HPROI: trans-4-Hydroxy-L-proline 2-epimerase | trans-4-hydroxy-L-proline <=> cis-4-Hydroxy-D-proline | cytosol | 5.1.1.8 | g.29596.CDS.1016 | -
5DOAN: 5-deoxyadenosine nuclosidase | 5-Deoxyadenosine + H2O => 5-deoxyribose + Adenine | cytosol | - | - | -
ACOCT: N-acetylornithine carbamoyltransferase | N(2)-acetyl-L-ornithine + Carbamoyl phosphate => N-Acetyl-L-citrulline + phosphate | cytosol | 2.1.3.9 | 1121482.3.peg.1895 | -
ACONMT: Trans-aconitate methyltransferase | trans-Aconitate + S-Adenosyl-L-methionine => E-3-carboxy-2-pentenedioate 6-methyl ester + S-Adenosyl-L-homocysteine | cytosol | 2.1.1.144 | g.29596.CDS.3172 | -
ACOTA: acetylornithine transaminase | N(2)-acetyl-L-ornithine + 2-Oxoglutarate <=> 2-acetamido-5-oxopentanoate + L-glutamate | cytosol | 2.6.1.11 | 1121482.3.peg.1896 | -
GLU5K: glutamate 5-kinase | ATP + L-glutamate => ADP + L-Glutamate 5-phosphate | cytosol | 2.7.2.11 | 1121482.3.peg.1903 | -
G5SDr: Glutamate-5-semialdehyde dehydrogenase, reversible | L-Glutamate 5-phosphate + H+ + NADPH <=> L-Glutamate 5-semialdehyde + NADP+ + phosphate | cytosol | 1.2.1.41 | 1121482.3.peg.1904 | -
ORNTAC: ornithine transacetylase | N(2)-acetyl-L-ornithine + L-glutamate <=> N-acetyl-L-glutamate(2-) + Ornithine | cytosol | 2.3.1.35 | 1121482.3.peg.1905 or 1121482.3.peg.4781 | -
ACGK: acetylglutamate kinase | N-acetyl-L-glutamate(2-) + ATP => N-acetyl-L-gamma-glutamyl phosphate(3-) + ADP | cytosol | 2.7.2.8 | 1121482.3.peg.1659 | -
ORNTA: ornithine transaminase | 2-Oxoglutarate + Ornithine => L-Glutamate 5-semialdehyde + L-glutamate | cytosol | 2.6.1.13 | g.29596.CDS.5461 | -
ARGDA: Arginine deiminase | L-arginine + H2O => L-citrulline + Ammonium | cytosol | 3.5.3.6 | g.29596.CDS.4101 or g.29596.CDS.4101 | -
ARGDC: arginine decarboxylase | L-arginine + H+ => agmatinium(2+) + CO2 | cytosol | 4.1.1.19 | g.29596.CDS.5717 | -
AGMD: Agmantine deiminase | agmatinium(2+) + H2O => N-Carbamoylputrescine + Ammonium | cytosol | 3.5.3.12 | g.29596.CDS.928 | -
EHGLAT: L-Erythro-4-Hydroxyglutamate:2-Oxoglutarate Aminotransferase | 2-Oxoglutarate + erythro-4-hydroxy-L-glutamate(1-) => 4-hydroxy-2-oxoglutarate(2-) + L-glutamate | cytosol | 2.6.1.1 | g.29596.CDS.4099 or g.29596.CDS.980 or g.29596.CDS.49 or g.29596.CDS.5670 or g.29596.CDS.5599 or g.29596.CDS.728 | -
DDPGA: 2-dehydro-3-deoxy-phosphogluconate aldolase | 4-hydroxy-2-oxoglutarate(2-) <=> glyoxylate + Pyruvate | cytosol | 4.1.2.14 | ((g.29596.CDS.3111 or g.29596.CDS.1238) and (g.29596.CDS.1238 or g.29596.CDS.3111)) or (g.29596.CDS.3111 or g.29596.CDS.1238) | -
GGGABADr: gamma-glutamyl-gamma aminobutyric acid dehydrogenase | gamma-glutamyl-gamma-butyraldehyde + H2O + NADP+ <=> gamma-glutamyl-gamma aminobutyric acid + 2 H+ + NADPH | cytosol | 1.2.1.- | g.29596.CDS.4742 | -
GGGABARr: Gamma-glutamyl-gamma aminobutyric acid dehydrogenase, NAD | gamma-glutamyl-gamma-butyraldehyde + H2O + NAD+ <=> gamma-glutamyl-gamma aminobutyric acid + 2 H+ + NADH | cytosol | 1.2.1.- | g.29596.CDS.4742 | -
MTAN: methylthioadenosine nucleosidase | 5-Methylthioadenosine + H2O => 5-Methylthio-D-ribose + Adenine | cytosol | 3.2.2.16 | g.29596.CDS.5828 and g.29596.CDS.5828 | -
P5CRyr: L-ProlineNADP+ 5-oxidoreductase | NADP+ + L-proline <=> 1-Pyrroline-5-carboxylate + 2 H+ + NADPH | cytosol | 1.5.1.2 | 1121482.3.peg.5001 | -
PRO1x: L-ProlineNAD+ 5-Oxidoreductase | NAD+ + L-proline => 1-Pyrroline-5-carboxylate + 2 H+ + NADH | cytosol | 1.5.1.2, 1.5.99.8 | g.29596.CDS.5222 | -
PROLR: proline racemase | L-proline <=> D-proline | cytosol | 5.1.1.4 | g.29596.CDS.1016 | -
SADH: Succinylarginine dihydrolase | 2 H2O + 2 H+ + N2-Succinyl-L-arginine => CO2 + 2 Ammonium + N2-Succinyl-L-ornithine | cytosol | 2.6.1.69 | g.29596.CDS.4101 | -
UREA: urease | H2O + 2 H+ + Urea => CO2 + 2 Ammonium | cytosol | 3.5.1.5 | g.29596.CDS.835 | -